Ethanolamine degradation in Acidipila rosea

Class: Amine and polyamine degradation. Proteins placed by automatic annotation (unreviewed entries).

Member: ethanolamine ammonia-lyase (EC 4.3.1.7). Genes: eutC (C7378_0838, A0A4R1LBU5), eutB (C7378_0839, A0A4R1LG62)
  ethanolamine = acetaldehyde + NH4(+) [RHEA:15313]
